Gut microbiome atlas model msp_0693: Glycolysis / Gluconeogenesis
Organism: unclassified Lachnoclostridium (metagenomic species pangenome msp_0693)
20 reactions.
The model file names no subsystems; reactions are grouped by the subsystem or pathway that their identifiers have in BiGG, VMH, KEGG or MetaCyc, so a group may be only a fragment of its pathway.

reaction | equation | compartment | EC | gene rule | PMID
2-Phospho-D-glycerate hydro-lyase | 2-Phospho-D-glycerate ⇌ H2O + Phosphoenolpyruvate | cytosol | 4.2.1.11 | - | -
ATP:pyruvate O2-phosphotransferase | ADP + Phosphoenolpyruvate → ATP + Pyruvate | cytosol | 2.7.1.40 | - | -
pyruvate:thiamin diphosphate acetaldehydetransferase | Pyruvate + TPP + H+ → CO2 + 2-Hydroxyethyl-ThPP | cytosol | 1.2.4.1, 2.2.1.6, 4.1.1.1 | - | -
(S)-Lactate:NAD+ oxidoreductase | NADH + Pyruvate + H+ → NAD + L-Lactate | cytosol | 1.1.1.27 | - | -
pyruvate:ferredoxin 2-oxidoreductase (CoA-acetylating) | CoA + Pyruvate + 2 Oxidizedferredoxin → CO2 + Acetyl-CoA + 2 H+ + 2 Reducedferredoxin | cytosol | 1.2.7.1 | - | -
Ethanol:NAD+ oxidoreductase | NAD + Ethanol ⇌ NADH + H+ + Acetaldehyde | cytosol | 1.1.1.1, 1.1.1.71 | - | -
alpha-D-Glucose 1-phosphate 1,6-phosphomutase | Glucose-1-phosphate ⇌ D-glucose-6-phosphate | cytosol | 5.4.2.2, 5.4.2.5 | - | -
alpha-D-Glucose 6-phosphate ketol-isomerase | D-glucose-6-phosphate ⇌ beta-D-Glucose 6-phosphate | cytosol | 5.1.3.15, 5.3.1.9 | - | -
beta-D-Glucose 6-phosphate ketol-isomerase | beta-D-Glucose 6-phosphate ⇌ D-fructose-6-phosphate | cytosol | 5.3.1.9 | - | -
D-Glyceraldehyde-3-phosphate ketol-isomerase | Glyceraldehyde3-phosphate ⇌ Glycerone-phosphate | cytosol | 5.3.1.1 | - | -
D-Glyceraldehyde-3-phosphate:NAD+ oxidoreductase(phosphorylating) | NAD + Phosphate + Glyceraldehyde3-phosphate ⇌ NADH + 1,3-Bisphospho-D-glycerate | cytosol | 1.2.1.12, 1.2.1.13, 1.2.1.59 | - | -
ATP:3-phospho-D-glycerate 1-phosphotransferase | ADP + 1,3-Bisphospho-D-glycerate → ATP + H+ + 3-Phosphoglycerate | cytosol | 2.7.2.3 | - | -
2-Phospho-D-glycerate 2,3-phosphomutase | 2-Phospho-D-glycerate ⇌ 3-Phosphoglycerate | cytosol | 5.4.2.1, 5.4.2.4 | - | -
alpha-D-Glucose 1-epimerase | D-Glucose ⇌ beta-D-Glucose | cytosol | 5.1.3.3 | - | -
ATP:D-glucose 6-phosphotransferase | ATP + beta-D-Glucose → ADP + beta-D-Glucose 6-phosphate | cytosol | 2.7.1.1, 2.7.1.2 | - | -
Protein-N(pai)-phosphohistidine:sugar N(pai)-phosphotransferase | D-Glucose + H+ + Protein N-pros-phosphohistidine → D-glucose-6-phosphate + Protein histidine | cytosol | 2.7.1.69 | - | -
Protein-N(pai)-phosphohistidine:sugar N(pai)-phosphotransferase | H+ + Salicin + Protein N-pros-phosphohistidine → Salicin-6P + Protein histidine | cytosol | 2.7.1.69 | - | -
Salicin 6-phosphate glucohydrolase | H2O + Salicin-6P → beta-D-Glucose 6-phosphate + Saligenin | cytosol | 3.2.1.86 | - | -
Protein-N(pai)-phosphohistidine:sugar N(pai)-phosphotransferase | H+ + Ursin + Protein N-pros-phosphohistidine → Arbutin-6P + Protein histidine | cytosol | 2.7.1.69 | - | -
Arbutin 6-phosphate glucohydrolase | H2O + Arbutin-6P → Quinol + beta-D-Glucose 6-phosphate | cytosol | 3.2.1.86 | - | -